AGORA2 Lactobacillus acidipiscis ACA DC 1533: Valine, leucine, and isoleucine metabolism
Organism: Lactobacillus acidipiscis ACA DC 1533
8 reactions and 4 genes.
Reactions are grouped by the subsystem they have in other AGORA2 strains.

reaction | equation | compartment | EC | gene rule | PMID
ACLS_b: 2-Acetolactate pyruvate-lyase (carboxylating) | (S)-2-Acetolactate + Thiamine diphosphate <=> Hydroxy ethyl Thiamin diphosphate + Pyruvate | cytoplasm | 2.2.1.6 | Lacidipiscis_RS09230 | -
ACLS_a: pyruvatethiamin diphosphate acetaldehydetransferase | H+ + Pyruvate + Thiamine diphosphate => CO2 + Hydroxy ethyl Thiamin diphosphate | cytoplasm | 2.2.1.6 | Lacidipiscis_RS09230 or (Lacidipiscis_RS04450 and Lacidipiscis_RS04445) | -
ILETA: Isoleucine Transaminase | 2-Oxoglutarate + L-isoleucine <=> 3-methyl-2-oxopentanoate + L-glutamate | cytoplasm | 2.6.1.42 | Lacidipiscis_RS00405 | -
OIVD3: 2-oxoisovalerate dehydrogenase (acylating; 3-methyl-2-oxopentanoate) | 3-methyl-2-oxopentanoate + CoA + NAD+ => 2-methylbutanoyl-CoA(4-) + CO2 + NADH | cytoplasm | 1.2.1.25 | - | -
LEUTA: Leucine Transaminase | 2-Oxoglutarate + L-leucine <=> 4-methyl-2-oxopentanoate + L-glutamate | cytoplasm | 2.6.1.42, 2.6.1.6, 2.6.1.67 | Lacidipiscis_RS00405 | -
OIVD1r: 2-oxoisovalerate dehydrogenase (acylating; 4-methyl-2-oxopentaoate) | 4-methyl-2-oxopentanoate + CoA + NAD+ <=> CO2 + Isovaleryl-CoA + NADH | cytoplasm | 1.2.1.25 | - | -
VALTA: Valine Transaminase | 2-Oxoglutarate + L-valine <=> 3-methyl-2-oxobutanoate + L-glutamate | cytoplasm | 2.6.1.42, 2.6.1.6 | Lacidipiscis_RS00405 | -
LPAMS: Lipoamide synthase | S-Acetyldihydrolipoamide + Thiamine diphosphate => Hydroxy ethyl Thiamin diphosphate + lipoamide | cytoplasm | 1.2.4.1 | Lacidipiscis_RS04445 and Lacidipiscis_RS04450 | -